Organism: Natronoarchaeum philippinense. Proteins placed by automatic annotation (unreviewed entries).

Sub-pathway: 2-amino-4-hydroxy-6-hydroxymethyl-7,8-dihydropteridine diphosphate from 7,8-dihydroneopterin triphosphate
Step 3 of 4: dihydroneopterin aldolase (EC 4.1.2.25). Genes: mptD (SAMN06269185_1586, A0A285NS17)
  7,8-dihydroneopterin = 6-hydroxymethyl-7,8-dihydropterin + glycolaldehyde [RHEA:10540]
Step 4 of 4: 2-amino-4-hydroxy-6-hydroxymethyldihydropteridine diphosphokinase (EC 2.7.6.3). Genes: mptE (SAMN06269185_0265, A0A285N1P8)
  6-hydroxymethyl-7,8-dihydropterin + ATP = (7,8-dihydropterin-6-yl)methyl diphosphate + AMP + H(+) [RHEA:11412]

Pathway: tetrahydrofolate biosynthesis (cofactor biosynthesis) in Natronoarchaeum philippinense.
